A KEGG organism pathway
Organism: Candidatus Electrothrix sp. GW3-4 (Prokaryotes > Bacteria > Thermodesulfobacteriota > Electrothrix)
The steps and any description are KEGG's general ones. This genome's genes are matched to them by orthology.
Only part of this genome's gene assignments is listed here.

[Reactions]
* Cys-Gly => Glycine + L-Cysteine. Cys-Gly + H2O <=> L-Cysteine + Glycine (R00899, EC 3.4.11.2). Catalysed by aminopeptidase N: pepN (WGN25_11475).
* R-S-Cysteinylglycine => S-Substituted L-cysteine + Glycine. R-S-Cysteinylglycine + H2O <=> S-Substituted L-cysteine + Glycine (R04951, EC 3.4.11.2). Catalysed by aminopeptidase N: pepN.
* NADP+ => NADPH. beta-D-Glucose 6-phosphate + NADP+ <=> D-Glucono-1,5-lactone 6-phosphate + NADPH + H+ (R02736, EC 1.1.1.363, 1.1.1.49). Catalysed by glucose-6-phosphate 1-dehydrogenase: zwf (WGN25_19730).

Name of this pathway: Glutathione metabolism - Candidatus Electrothrix sp. GW3-4
KEGG pathway elgw00480
Class: Metabolism > Metabolism of other amino acids
